EMBL GEMs Altibacter lentus JL2010: Cysteine Metabolism
Organism: Altibacter lentus JL2010
9 reactions and 17 genes.
The model file names no subsystems; reactions are grouped by the subsystem or pathway that their identifiers have in BiGG, VMH, KEGG or MetaCyc, so a group may be only a fragment of its pathway.

1. Alanyl aminopeptidase (cys-gly), EC 3.4.13.18
   Cys-Gly + H2O -> L-Cysteine + Glycine  (cytosol)
   Genes: WP_034258906.1 or WP_034261311.1 or WP_051957573.1

2. Cysteine Desulfhydrase, EC 4.4.1.8
   L-Cysteine + H2O -> Hydrogen sulfide + Ammonium + Pyruvate  (cytosol)
   Genes: WP_034257796.1 or WP_034259900.1 or WP_084677537.1

3. Cysteine synthase, EC 2.5.1.65
   O-Acetyl-L-serine + Hydrogen sulfide -> Acetate + L-Cysteine + H+  (cytosol)
   Genes: WP_034258510.1

4. Cysteine desulfurase
   L-Cysteine -> L-Alanine + Sulfur  (cytosol)
   Genes: WP_051957573.1

5. Sulfate adenyltransferase, EC 2.7.7.4
   ATP + GTP + H2O + Sulfate -> Adenosine 5'-phosphosulfate + GDP + Phosphate + Diphosphate  (cytosol)
   Genes: WP_034259092.1 or (WP_034257942.1 and WP_034257943.1)

6. Adenylyl-sulfate kinase, EC 2.7.1.25
   Adenosine 5'-phosphosulfate + ATP -> ADP + H+ + 3'-Phosphoadenylyl sulfate  (cytosol)
   Genes: WP_034257941.1 or WP_034261542.1 or (WP_034257942.1 and WP_034257943.1)

7. Phosphoadenylyl-sulfate reductase (thioredoxin), EC 1.8.4.8
   3'-Phosphoadenylyl sulfate + Reduced thioredoxin -> 2 H+ + Adenosine 3',5'-bisphosphate + Sulfite + Oxidized thioredoxin  (cytosol)
   Genes: WP_034259662.1 or WP_034260431.1

8. 3',5'-bisphosphate nucleotidase, EC 3.1.3.7
   H2O + Adenosine 3',5'-bisphosphate -> AMP + Phosphate  (cytosol)
   Genes: WP_034257938.1 or WP_034260857.1

9. Serine O-acetyltransferase, EC 2.3.1.30
   Acetyl-CoA + L-Serine <-> O-Acetyl-L-serine + CoA  (cytosol)
   Genes: WP_034260222.1